Pathway: Vancomycin resistance - Hartmannibacter diazotrophicus
KEGG pathway hdi01502
Organism: Hartmannibacter diazotrophicus (Prokaryotes > Bacteria > Alphaproteobacteria > Hartmannibacter)
Derived from the reference map by orthology, which does not show that the pathway is active here.
Class: Human Diseases > Drug resistance: antimicrobial

[Genes]
ddlB (HDIA_2974): D-alanine-D-alanine ligase [K01921; EC 6.3.2.4]
alr (HDIA_1810): Alanine racemase, biosynthetic [K01775; EC 5.1.1.1]
mraY (HDIA_2980): Phospho-N-acetylmuramoyl-pentapeptide-transferase [K01000; EC 2.7.8.13]
murG (HDIA_2977): UDP-N-acetylglucosamine-N-acetylmuramyl-(pentapeptide) pyrophosphoryl-undecaprenol N-acetylglucosamine transferase [K02563; EC 2.4.1.227]
